MapMan bin: Protein biosynthesis > translation termination
Species: Oryza alta
Database: MapMan bin assignment (PLAZA 5.0)
Identifier: 17.6
Parent bin: Protein biosynthesis
Child terms with annotated genes: Protein biosynthesis > translation termination > ribosome recycling factor (RLI/ABCE) (4)

Protein biosynthesis > translation termination > ribosome recycling factor (RLI/ABCE) (4):
- GWHGAZTO064400
- GWHGAZTO008663
- GWHGAZTO017726
- GWHGAZTO012340
